Pathway: Homologous recombination - Chryseobacterium gambrini
KEGG pathway cgam03440
Organism: Chryseobacterium gambrini (Prokaryotes > Bacteria > Bacteroidota > Chryseobacterium)
Derived from the reference map by orthology, which does not show that the pathway is active here.
Only part of this genome's gene assignments is listed here.
Class: Genetic Information Processing > Replication and repair

## Genes
ruvC (PFY09_10885): crossover junction endodeoxyribonuclease RuvC [K01159; EC 3.1.21.10]
dnaB (PFY09_14490): replicative DNA helicase [K02314; EC 5.6.2.3]
dnaG (PFY09_19725): DNA primase [K02316; EC 2.7.7.101]
polA (PFY09_18660): DNA polymerase I [K02335; EC 2.7.7.7]
dnaE (PFY09_19955): DNA polymerase III subunit alpha [K02337; EC 2.7.7.7]
dnaN (PFY09_04675): DNA polymerase III subunit beta [K02338; EC 2.7.7.7]
holA (PFY09_00670): DNA polymerase III subunit delta [K02340; EC 2.7.7.7]
dnaX (PFY09_01350): DNA polymerase III subunit gamma/tau [K02343; EC 2.7.7.7]
ssb (PFY09_03510): single-strand DNA-binding protein [K03111]
ruvA (PFY09_16155): Holliday junction branch migration protein RuvA [K03550]
ruvB (PFY09_10045): holliday junction DNA helicase RuvB [K03551; EC 5.6.2.4]
recA (PFY09_09240): recombination protein RecA [K03553]
recO (PFY09_17665): DNA repair protein RecO (recombination protein O) [K03584]
recG (PFY09_17705): ATP-dependent DNA helicase RecG [K03655; EC 5.6.2.4]
PFY09_18245: UvrD-helicase domain-containing protein [K03657; EC 5.6.2.4]
priA (PFY09_20270): primosomal protein N' (replication factor Y) (superfamily II helicase) [K04066; EC 5.6.2.4]
recR (PFY09_18195): recombination protein RecR [K06187]
recJ (PFY09_15365): single-stranded-DNA-specific exonuclease [K07462; EC 3.1.-.-]
